Solute transport > carrier-mediated transport > MFS superfamily > phosphate transporter (PHT1)
Lupinus albus, MapMan bin assignment (PLAZA 5.0)

Identifier: 24.2.2.6
Parent bin: Solute transport > carrier-mediated transport > MFS superfamily

Genes assigned to this bin (11):
Lalb_Chr02g0152391, Lalb_Chr04g0259111, Lalb_Chr09g0328731, Lalb_Chr01g0019671, Lalb_Chr25g0289981, Lalb_Chr21g0313831, Lalb_Chr17g0337571, Lalb_Chr10g0094631, Lalb_Chr05g0219741, Lalb_Chr21g0312321, Lalb_Chr02g0150461
